L-threonine degradation via oxydo-reductase pathway in Rugamonas fusca

Class: Amino-acid degradation. Proteins placed by automatic annotation (unreviewed entries).

Sub-pathway: glycine from L-threonine
Step 2 of 2: glycine C-acetyltransferase (EC 2.3.1.29). Genes: kbl (H3H36_01465, A0A7W2EDV2)
  glycine + acetyl-CoA = (2S)-2-amino-3-oxobutanoate + CoA [RHEA:20736]
